Organism: Vaccinium macrocarpon
Source: MapMan bin assignment (PLAZA 5.0)

Genes assigned to this bin (3):
- vmacro02294
- vmacro04381
- vmacro21849

MapMan bin: Nutrient uptake > metal homeostasis > iron > long-distance iron transport > metal chelator nicotianamine transporter (TCR)
Identifier: 25.4.2.5.3
Parent bin: Nutrient uptake > metal homeostasis > iron > long-distance iron transport
